N-acetylneuraminate degradation in Flavobacterium xinjiangense

Class: Amino-sugar metabolism. Proteins placed by automatic annotation (unreviewed entries).

Sub-pathway: D-fructose 6-phosphate from N-acetylneuraminate
Step 5 of 5: glucosamine-6-phosphate deaminase (EC 3.5.99.6). Genes: nagB (SAMN05216269_10323, A0A1M7GP18), nagB (SAMN05216269_10356, A0A1M7GSD8)
  alpha-D-glucosamine 6-phosphate + H2O = beta-D-fructose 6-phosphate + NH4(+) [RHEA:12172]
